Organism: Roseovarius tolerans. Proteins placed by automatic annotation (unreviewed entries).

Member: D-alanine--D-alanine ligase (EC 6.3.2.4). Genes: ddl (ROTO_18560, A0A0L6CUW3)
  2 D-alanine + ATP = D-alanyl-D-alanine + ADP + phosphate + H(+) [RHEA:11224]
Member: UDP-N-acetylmuramate dehydrogenase (EC 1.3.1.98). Genes: murB (ROTO_18550, A0A0L6CV04)
  UDP-N-acetyl-alpha-D-muramate + NADP(+) = UDP-N-acetyl-3-O-(1-carboxyvinyl)-alpha-D-glucosamine + NADPH + H(+) [RHEA:12248]
Member: glutamate racemase (EC 5.1.1.3). Genes: murI (ROTO_06370, A0A0L6CYA7)
  L-glutamate = D-glutamate [RHEA:12813]
Member: UDP-N-acetylmuramoyl-L-alanine--D-glutamate ligase (EC 6.3.2.9). Genes: murD (ROTO_18480, A0A0L6CUT8)
  UDP-N-acetyl-alpha-D-muramoyl-L-alanine + D-glutamate + ATP = UDP-N-acetyl-alpha-D-muramoyl-L-alanyl-D-glutamate + ADP + phosphate + H(+) [RHEA:16429]
Member: UDP-N-acetylglucosamine 1-carboxyvinyltransferase (EC 2.5.1.7). Genes: murA (ROTO_24930, A0A0L6CTG4)
  phosphoenolpyruvate + UDP-N-acetyl-alpha-D-glucosamine = UDP-N-acetyl-3-O-(1-carboxyvinyl)-alpha-D-glucosamine + phosphate [RHEA:18681]
Member: UDP-N-acetylmuramate--L-alanine ligase (EC 6.3.2.8). Genes: murC (ROTO_18520, A0A0L6CVP9)
  UDP-N-acetyl-alpha-D-muramate + L-alanine + ATP = UDP-N-acetyl-alpha-D-muramoyl-L-alanine + ADP + phosphate + H(+) [RHEA:23372]
Member: UDP-N-acetylmuramoyl-L-alanyl-D-glutamate--2,6-diaminopimelate ligase (EC 6.3.2.13). Genes: murE (ROTO_11060, A0A0L6CXA1)
  UDP-N-acetyl-alpha-D-muramoyl-L-alanyl-D-glutamate + meso-2,6-diaminopimelate + ATP = UDP-N-acetyl-alpha-D-muramoyl-L-alanyl-gamma-D-glutamyl-meso-2,6-diaminopimelate + ADP + phosphate + H(+) [RHEA:23676]
Member: peptidoglycan glycosyltransferase (EC 2.4.99.28). Genes: pbpG_2 (ROTO_35270, A0A0L6CQ75), mrdB (ROTO_24860, A0A0L6CTZ8), mrcA (ROTO_09580, A0A0L6CXI4), pbpG_1 (ROTO_03520, A0A0L6CYV0)
  [GlcNAc-(1->4)-Mur2Ac(oyl-L-Ala-gamma-D-Glu-L-Lys-D-Ala-D-Ala)](n)-di-trans,octa-cis-undecaprenyl diphosphate + beta-D-GlcNAc-(1->4)-Mur2Ac(oyl-L-Ala-gamma-D-Glu-L-Lys-D-Ala-D-Ala)-di-trans,octa-cis-undecaprenyl diphosphate = [GlcNAc-(1->4)-Mur2Ac(oyl-L-Ala-gamma-D-Glu-L-Lys-D-Ala-D-Ala)](n+1)-di-trans,octa-cis-undecaprenyl diphosphate + di-trans,octa-cis-undecaprenyl diphosphate + H(+) [RHEA:23708]
Member: UDP-N-acetylmuramoyl-tripeptide--D-alanyl-D-alanine ligase (EC 6.3.2.10). Genes: murF (ROTO_11070, A0A0L6CY47)
  D-alanyl-D-alanine + UDP-N-acetyl-alpha-D-muramoyl-L-alanyl-gamma-D-glutamyl-meso-2,6-diaminopimelate + ATP = UDP-N-acetyl-alpha-D-muramoyl-L-alanyl-gamma-D-glutamyl-meso-2,6-diaminopimeloyl-D-alanyl-D-alanine + ADP + phosphate + H(+) [RHEA:28374]
Member: phospho-N-acetylmuramoyl-pentapeptide-transferase (EC 2.7.8.13). Genes: mraY (ROTO_11080, A0A0L6CXC4)
  UDP-N-acetyl-alpha-D-muramoyl-L-alanyl-gamma-D-glutamyl-meso-2,6-diaminopimeloyl-D-alanyl-D-alanine + di-trans,octa-cis-undecaprenyl phosphate = di-trans,octa-cis-undecaprenyl diphospho-N-acetyl-alpha-D-muramoyl-L-alanyl-D-glutamyl-meso-2,6-diaminopimeloyl-D-alanyl-D-alanine + UMP [RHEA:28386]
Member: undecaprenyldiphospho-muramoylpentapeptide beta-N-acetylglucosaminyltransferase (EC 2.4.1.227). Genes: murG (ROTO_18510, A0A0L6CUV8)
  di-trans,octa-cis-undecaprenyl diphospho-N-acetyl-alpha-D-muramoyl-L-alanyl-D-glutamyl-meso-2,6-diaminopimeloyl-D-alanyl-D-alanine + UDP-N-acetyl-alpha-D-glucosamine = di-trans,octa-cis-undecaprenyl diphospho-[N-acetyl-alpha-D-glucosaminyl-(1->4)]-N-acetyl-alpha-D-muramoyl-L-alanyl-D-glutamyl-meso-2,6-diaminopimeloyl-D-alanyl-D-alanine + UDP + H(+) [RHEA:31227]
Other members. Genes: murJ (ROTO_37010, A0A0L6CQC9), ROTO_29540 (A0A0L6CRX1), erfK_3 (ROTO_29560, A0A0L6CS27), ROTO_23570 (A0A0L6CTL9), erfK_2 (ROTO_21700, A0A0L6CU99), dacC (ROTO_17470, A0A0L6CVA4), ROTO_08110 (A0A0L6CXN3), erfK_1 (ROTO_10720, A0A0L6CY04)

Pathway: peptidoglycan biosynthesis (cell wall biogenesis) in Roseovarius tolerans.
